heme a biosynthesis

Organism: Amaranthus hypochondriacus
Source: AhypochondriacusCyc enzyme list, placed on PMN pathways by enzyme name (computationally predicted pathway/genome database)

Steps:
1. protoheme + (2E,6E)-farnesyl diphosphate + H2O => ferroheme o + diphosphate (EC 2.5.1.141; HEMEOSYN-RXN)
   enzyme: heme o biosynthesis, encoded by AH010681
2. ferroheme o + H2O + an oxidized electron carrier => ferroheme i + a reduced two electron carrier (RXN-18428)
   enzyme: heme a synthase, encoded by AH019341
3. ferroheme i + H2O + an oxidized electron carrier => hydroxyferroheme i + a reduced two electron carrier (RXN-18430)
   enzyme: heme a synthase, encoded by AH019341
4. hydroxyferroheme i => ferroheme a + H2O (RXN-18431; spontaneous)

Genes (2): AH010681, AH019341

Identifier: PWY-7856
Pathway class: Heme Biosynthesis
Linked pathways: protoheme -> heme b biosynthesis II (oxygen-independent) -> heme b biosynthesis I (aerobic)
Evidence in the reference record: experimental
